Organism: Croceitalea dokdonensis DOKDO 023. Proteins placed by automatic annotation (unreviewed entries).

Sub-pathway: L-histidine from 5-phospho-alpha-D-ribose 1-diphosphate
Step 1 of 9: ATP phosphoribosyltransferase (EC 2.4.2.17). Genes: hisG (I595_247, A0A0P7A935)
  1-(5-phospho-beta-D-ribosyl)-ATP + diphosphate = 5-phospho-alpha-D-ribose 1-diphosphate + ATP [RHEA:18473]
Step 3 of 9: phosphoribosyl-AMP cyclohydrolase (EC 3.5.4.19); phosphoribosyl-ATP diphosphatase (EC 3.6.1.31). Genes: hisI (I595_255, A0A0P7AX51)
  1-(5-phospho-beta-D-ribosyl)-5'-AMP + H2O = 1-(5-phospho-beta-D-ribosyl)-5-[(5-phospho-beta-D-ribosylamino)methylideneamino]imidazole-4-carboxamide [RHEA:20049]
  1-(5-phospho-beta-D-ribosyl)-ATP + H2O = 1-(5-phospho-beta-D-ribosyl)-5'-AMP + diphosphate + H(+) [RHEA:22828]
Step 4 of 9: 1-(5-phosphoribosyl)-5-[(5-phosphoribosylamino)methylideneamino]imidazole-4-carboxamide isomerase (EC 5.3.1.16). Genes: hisA (I595_252, A0A0P7AIC2)
  1-(5-phospho-beta-D-ribosyl)-5-[(5-phospho-beta-D-ribosylamino)methylideneamino]imidazole-4-carboxamide = 5-[(5-phospho-1-deoxy-D-ribulos-1-ylimino)methylamino]-1-(5-phospho-beta-D-ribosyl)imidazole-4-carboxamide [RHEA:15469]
Step 5 of 9: imidazole glycerol-phosphate synthase (EC 4.3.2.10). Genes: hisF (I595_254, A0A0P7AYT5)
  5-[(5-phospho-1-deoxy-D-ribulos-1-ylimino)methylamino]-1-(5-phospho-beta-D-ribosyl)imidazole-4-carboxamide + L-glutamine = D-erythro-1-(imidazol-4-yl)glycerol 3-phosphate + 5-amino-1-(5-phospho-beta-D-ribosyl)imidazole-4-carboxamide + L-glutamate + H(+) [RHEA:24793]
Step 5 of 9: imidazole glycerol-phosphate synthase (EC 4.3.2.10); glutaminase (EC 3.5.1.2). Genes: hisH (I595_251, A0A0N8H4H0)
  5-[(5-phospho-1-deoxy-D-ribulos-1-ylimino)methylamino]-1-(5-phospho-beta-D-ribosyl)imidazole-4-carboxamide + L-glutamine = D-erythro-1-(imidazol-4-yl)glycerol 3-phosphate + 5-amino-1-(5-phospho-beta-D-ribosyl)imidazole-4-carboxamide + L-glutamate + H(+) [RHEA:24793]
  L-glutamine + H2O = L-glutamate + NH4(+) [RHEA:15889]
Step 6 of 9: imidazoleglycerol-phosphate dehydratase (EC 4.2.1.19); histidinol-phosphatase (EC 3.1.3.15). Genes: hisB (I595_250, A0A0P7B3Z1)
  D-erythro-1-(imidazol-4-yl)glycerol 3-phosphate = 3-(imidazol-4-yl)-2-oxopropyl phosphate + H2O [RHEA:11040]
  L-histidinol phosphate + H2O = L-histidinol + phosphate [RHEA:14465]
Step 7 of 9: histidinol-phosphate transaminase (EC 2.6.1.9). Genes: hisC (I595_249, A0A0P7B240)
  L-histidinol phosphate + 2-oxoglutarate = 3-(imidazol-4-yl)-2-oxopropyl phosphate + L-glutamate [RHEA:23744]
Step 9 of 9: histidinol dehydrogenase (EC 1.1.1.23). Genes: hisD (I595_248, A0A0P7AYM5)
  L-histidinol + 2 NAD(+) + H2O = L-histidine + 2 NADH + 3 H(+) [RHEA:20641]

Pathway: L-histidine biosynthesis (amino-acid biosynthesis) in Croceitalea dokdonensis DOKDO 023.
